Organism: Blautia hydrogenotrophica DSM 10507. Proteins placed by automatic annotation (unreviewed entries).

Sub-pathway: L-threonine from L-aspartate
Step 1 of 5: aspartate kinase (EC 2.7.2.4). Genes: RUMHYD_02064 (C0CMH9)
  L-aspartate + ATP = 4-phospho-L-aspartate + ADP [RHEA:23776]
Step 3 of 5: homoserine dehydrogenase (EC 1.1.1.3). Genes: RUMHYD_01134 (C0CJW4), RUMHYD_01727 (C0CLK5)
  L-homoserine + NADP(+) = L-aspartate 4-semialdehyde + NADPH + H(+) [RHEA:15761]

Pathway: L-threonine biosynthesis (amino-acid biosynthesis) in Blautia hydrogenotrophica DSM 10507.
